3,4-dihydroxybenzoate biosynthesis in Sporisorium reilianum SRZ2

Class: Aromatic compound metabolism. Proteins placed by automatic annotation (unreviewed entries).

Sub-pathway: 3,4-dihydroxybenzoate from 3-dehydroquinate
Step 1 of 2: 3-dehydroquinate dehydratase (EC 4.2.1.10). Genes: sr11384 (E6ZLW7)
  3-dehydroquinate = 3-dehydroshikimate + H2O [RHEA:21096]
